Mismatch repair - Gordonia rubripertincta
KEGG pathway gru03430
Organism: Gordonia rubripertincta (Prokaryotes > Bacteria > Actinomycetota > Gordonia)
Genes are placed on KEGG's reference pathway by orthology. The organism may not use every step.
Class: Genetic Information Processing > Replication and repair

DNA mismatch repair (MMR) is a highly conserved biological pathway that plays a key role in maintaining genomic stability. MMR corrects DNA mismatches generated during DNA replication, thereby preventing mutations from becoming permanent in dividing cells. MMR also suppresses homologous recombination and was recently shown to play a role in DNA damage signaling. Defects in MMR are associated with genome-wide instability, predisposition to certain types of cancer including HNPCC, resistance to certain chemotherapeutic agents, and abnormalities in meiosis and sterility in mammalian systems. The Escherichia coli MMR pathway has been extensively studied and is well characterized. In E. coli, the mismatch-activated MutS-MutL-ATP complex licenses MutH to incise the nearest unmethylated GATC sequence. UvrD and an exonuclease generate a gap. This gap is filled by pol III and DNA ligase. The GATC sites are then methylated by Dam. Several human MMR proteins have been identified based on their homology to E. coli MMR proteins. These include human homologs of MutS and MutL. Although E. coli MutS and MutL proteins are homodimers, human MutS and MutL homologs are heterodimers. The role of hemimethylated dGATC sites as a signal for strand discrimination is not conserved from E. coli to human. Human MMR is presumed to be nick-directed in vivo, and is thought to discriminate daughter and template strands using a strand-specific nick.

Genes:
* uvrD3 (GCWB2_18120): ATP-dependent DNA helicase UvrD2 [K03657; EC 5.6.2.4]
* pcrA (GCWB2_18140): ATP-dependent DNA helicase PcrA [K03657; EC 5.6.2.4]
* uvrD1 (GCWB2_06830): ATP-dependent DNA helicase UvrD1 [K03657; EC 5.6.2.4]
* GCWB2_12705: DNA helicase IV [K03657; EC 5.6.2.4]
* xseA (GCWB2_08280): Exodeoxyribonuclease 7 large subunit [K03601; EC 3.1.11.6]
* GCWB2_08275: exodeoxyribonuclease VII small subunit [K03602; EC 3.1.11.6]
* ssb2 (GCWB2_23140): Single-stranded DNA-binding protein [K03111]
* ssb1 (GCWB2_15280): Single-stranded DNA-binding protein [K03111]
* dnaE2 (GCWB2_15530): DNA polymerase III subunit alpha [K02337; EC 2.7.7.7]
* dnaN (GCWB2_00010): DNA polymerase III subunit beta [K02338; EC 2.7.7.7]
* dnaX1 (GCWB2_01585): DNA polymerase III subunit tau [K02343; EC 2.7.7.7]
* GCWB2_16560: hypothetical protein [K02340; EC 2.7.7.7]
* dnaX2 (GCWB2_02640): DNA polymerase III subunit tau [K02341; EC 2.7.7.7]
* polC (GCWB2_15820): DNA polymerase III PolC-type [K02342; EC 2.7.7.7]
* ligA (GCWB2_16905): DNA ligase [K01972; EC 6.5.1.2]
